Pyrimidine biosynthesis in Wielerella bovis 08LB461

Genome GCF_022354425.1 (Betaproteobacteria); 9 of 10 orthologous groups present.

- PyrB, Asparta (COG0540; Hte carbamoyltransferase, catalytic subunit): MIS33_RS06280 (WP_249445042.1, 306 aa)
- PyrC, Dihydroorotase (COG0418; EC 3.5.2.3): MIS33_RS09105 (WP_249446578.1, 344 aa)
- PyrD, Dihydroorotate dehydrogenase (COG0167; EC 1.3.5.2): MIS33_RS04645 (WP_249446501.1, 332 aa)
- PyrE, Orotate phosphoribosyltransferase (COG0461; EC 2.4.2.10): MIS33_RS05125 (WP_249446422.1, 215 aa)
- PyrF, Orotidine-5'-phosphate decarboxylase (COG0284; EC 4.1.1.23): MIS33_RS07420 (WP_249451411.1, 247 aa)
- Adk, Adenylate kinase (COG0563; EC 2.7.4.3): MIS33_RS08045 (WP_249447547.1, 215 aa)
- PyrH, Uridylate kinase (COG0528; EC 2.7.4.22): MIS33_RS01080 (WP_249444285.1, 238 aa)
- Ndk, Nucleoside diphosphate kinase (COG0105; EC 2.7.4.6): MIS33_RS05085 (WP_249446434.1, 143 aa)
- PyrG, CTP synthase (UTP-ammonia lyase) (COG0504; EC 6.3.4.2): MIS33_RS07250 (WP_249447592.1, 541 aa)
Not found in this genome: AllB (COG0044)
